Pyrimidine salvage in Succinivibrio dextrinosolvens ASCUSBF53

Genome GCF_016747875.1 (Gammaproteobacteria); 3 of 11 orthologous groups present.

- Upp, Uracil phosphoribosyltransferase (COG0035; EC 2.4.2.9): JKJ12_RS02965 (WP_078929352.1, 211 aa)
  UMP + diphosphate = 5-phospho-alpha-D-ribose 1-diphosphate + uracil
- Udk, Uridine kinase (COG0572; EC 2.7.1.48): JKJ12_RS05480 (WP_031491150.1, 206 aa)
  (1) uridine + ATP = UMP + ADP + H(+). (2) cytidine + ATP = CMP + ADP + H(+)
- URH1, Pyrimidine-specific ribonucleoside hydrolase (COG1957; EC 3.2.2.8): JKJ12_RS03895 (WP_078929415.1, 307 aa)
  a pyrimidine ribonucleoside + H2O = a pyrimidine nucleobase + D-ribose
Not found in this genome: Cdd (COG0295), SsnA (COG0402), PyrR (COG2065), DeoA (COG0213), NrdB (COG0208), NrdA (COG0209), Tdk (COG1435), Udp (COG2820)
